# RNA biosynthesis > transcriptional regulation > transcriptional repression > transcriptional repressor (TIE/SPL)

Organism: Beta vulgaris
Source: MapMan bin assignment (PLAZA 5.0)

Genes assigned to this bin (1):
- EL10Ac8g18428

Identifier: 15.5.51.4
Parent bin: RNA biosynthesis > transcriptional regulation > transcriptional repression
